CDP-diacylglycerol biosynthesis in Pelagimonas phthalicica

Class: Phospholipid metabolism. Proteins placed by automatic annotation (unreviewed entries).

Sub-pathway: CDP-diacylglycerol from sn-glycerol 3-phosphate
Step 1 of 3: glycerol-3-phosphate 1-O-acyltransferase (EC 2.3.1.15). Genes: plsB (TRP8649_01248, A0A238JBC5)
  sn-glycerol 3-phosphate + an acyl-CoA = a 1-acyl-sn-glycero-3-phosphate + CoA [RHEA:15325]
Step 3 of 3: phosphatidate cytidylyltransferase (EC 2.7.7.41). Genes: cdsA (TRP8649_02211, A0A238JBR9)
  a 1,2-diacyl-sn-glycero-3-phosphate + CTP + H(+) = a CDP-1,2-diacyl-sn-glycerol + diphosphate [RHEA:16229]
